MapMan bin: Lipid metabolism > lipid A biosynthesis > UDP-3-O-(3-hydroxymyristoyl)glucosamine N-acyltransferase (LpxD)
Species: Trifolium pratense
Database: MapMan bin assignment (PLAZA 5.0)
Identifier: 5.6.3
Parent bin: Lipid metabolism > lipid A biosynthesis

Genes assigned to this bin (1):
- TPR.G10185
